Fatty Acid Metabolism in Streptomyces griseochromogenes ATCC 14511
Subsystem of EMBL GEMs Streptomyces griseochromogenes ATCC 14511, a genome-scale metabolic model of Streptomyces griseochromogenes ATCC 14511. It holds 12 reactions and 9 genes.
The model file names no subsystems; reactions are grouped by the subsystem or pathway that their identifiers have in BiGG, VMH, KEGG or MetaCyc, so a group may be only a fragment of its pathway.

reaction | equation | compartment | EC | gene rule | PMID
DESAT18: Stearoyl CoA desaturase  n C180CoA   n C181CoA | H+ + NADPH + O2 + Stearoyl-CoA (n-C18:0CoA) => 2 H2O + NADP+ + Octadecenoyl-CoA (n-C18:1CoA) | cytosol | 1.14.19.1 | WP_067303985.1 or WP_099053295.1 | -
FAO10 | ATP + 9 CoA + 7 FAD + 8 H2O + 8 NAD+ + Octadecenoate (n-C18:1) => 9 Acetyl-CoA + AMP + 7 FADH2 + 8 H+ + 8 NADH + Diphosphate | cytosol | - | WP_067300698.1 and WP_067304010.1 and WP_067304012.1 and WP_079147153.1 | -
FAO11 | ATP + 8 CoA + 6 FAD + 7 H2O + Hexadecenoate (n-C16:1) + 7 NAD+ => 8 Acetyl-CoA + AMP + 6 FADH2 + 7 H+ + 7 NADH + Diphosphate | cytosol | - | WP_067300698.1 and WP_067304010.1 and WP_067304012.1 and WP_079147153.1 | -
FAS140: Fatty acid synthase  n C140 | Dodecanoate (n-C12:0) + 3 H+ + Malonyl-CoA + 2 NADPH => CO2 + CoA + H2O + 2 NADP+ + Tetradecanoate (n-C14:0) | cytosol | 2.3.1.85 | WP_067314056.1 | -
FAO1: Fatty acid oxidation (tetradecanoate) | ATP + 7 CoA + 6 FAD + 6 H2O + 6 NAD+ + Tetradecanoate (n-C14:0) => 7 Acetyl-CoA + AMP + 6 FADH2 + 6 H+ + 6 NADH + Diphosphate | cytosol | - | WP_067300698.1 and WP_067304010.1 and WP_067304012.1 and WP_079147153.1 | -
MCD: Malonyl-CoA Decarboxylase cytoplasmic | H+ + Malonyl-CoA => Acetyl-CoA + CO2 | cytosol | 4.1.1.9 | WP_079146618.1 | -
PLCD | H2O + Phosphatidyl 1D myo inositol => 1,2-Diacyl-sn-glycerol (dihexadecanoyl, n-C16:0) + H+ + 1D-myo-Inositol 1-phosphate | cytosol | - | WP_067308570.1 | -
PLIPA1E160 | H2O + Phosphatidylethanolamine (dihexadecanoyl, n-C16:0) => 2-Acyl-sn-glycero-3-phosphoethanolamine (n-C16:0) + H+ + Hexadecanoate (n-C16:0) | cytosol | 3.1.1.32 | - | -
FAO2: Fatty acid oxidation (n-C16:0) | ATP + 8 CoA + 7 FAD + 7 H2O + Hexadecanoate (n-C16:0) + 7 NAD+ => 8 Acetyl-CoA + AMP + 7 FADH2 + 7 H+ + 7 NADH + Diphosphate | cytosol | - | WP_067300698.1 and WP_067304010.1 and WP_067304012.1 and WP_079147153.1 | -
PLIPA1E180 | H2O + Phosphatidylethanolamine (dioctadecanoyl, n-C18:0) => 2-Acyl-sn-glycero-3-phosphoethanolamine (n-C18:0) + H+ + Octadecanoate (n-C18:0) | cytosol | 3.1.1.32 | - | -
FAO3: Fatty acid oxidation (octadecanoate) | ATP + 9 CoA + 8 FAD + 8 H2O + 8 NAD+ + Octadecanoate (n-C18:0) => 9 Acetyl-CoA + AMP + 8 FADH2 + 8 H+ + 8 NADH + Diphosphate | cytosol | - | WP_067300698.1 and WP_067304010.1 and WP_067304012.1 and WP_079147153.1 | -
FAS200 | 3 H+ + Malonyl-CoA + 2 NADPH + Octadecanoate (n-C18:0) => CO2 + CoA + H2O + 2 NADP+ + Arachidic acid | cytosol | - | - | -